UMP biosynthesis via de novo pathway in Cohnella cholangitidis

Class: Pyrimidine metabolism. Proteins placed by automatic annotation (unreviewed entries).

Sub-pathway: (S)-dihydroorotate from bicarbonate
Step 1 of 3: carbamoyl-phosphate synthase (glutamine-hydrolyzing) (EC 6.3.5.5); glutaminase (EC 3.5.1.2). Genes: carA (FPL14_03450, A0A7G5BTS5)
  hydrogencarbonate + L-glutamine + 2 ATP + H2O = carbamoyl phosphate + L-glutamate + 2 ADP + phosphate + 2 H(+) [RHEA:18633]
  L-glutamine + H2O = L-glutamate + NH4(+) [RHEA:15889]
Step 2 of 3: aspartate carbamoyltransferase (EC 2.1.3.2). Genes: pyrB (FPL14_16595, A0A7G5C091)
  carbamoyl phosphate + L-aspartate = N-carbamoyl-L-aspartate + phosphate + H(+) [RHEA:20013]
Step 3 of 3: dihydroorotase (EC 3.5.2.3). Genes: pyrC (FPL14_03455, A0A7G5BTS6)
  (S)-dihydroorotate + H2O = N-carbamoyl-L-aspartate + H(+) [RHEA:24296]

Sub-pathway: orotate from (S)-dihydroorotate (quinone route)
Step 1 of 1: dihydroorotate dehydrogenase (quinone) (EC 1.3.5.2); dihydroorotate dehydrogenase (NAD(+)) (EC 1.3.1.14). Genes: pyrD (FPL14_24005, A0A7G5C3W0)
  (S)-dihydroorotate + a quinone = orotate + a quinol [RHEA:30187]
  (S)-dihydroorotate + NAD(+) = orotate + NADH + H(+) [RHEA:13513]

Sub-pathway: UMP from orotate
Step 1 of 2: orotate phosphoribosyltransferase (EC 2.4.2.10). Genes: pyrE (FPL14_03435, A0A7G5BTS3)
  orotidine 5'-phosphate + diphosphate = orotate + 5-phospho-alpha-D-ribose 1-diphosphate [RHEA:10380]
Step 2 of 2: orotidine-5'-phosphate decarboxylase (EC 4.1.1.23). Genes: pyrF (FPL14_03440, A0A7G5BTS4)
  orotidine 5'-phosphate + H(+) = UMP + CO2 [RHEA:11596]
